Organism: Corchorus capsularis. Proteins placed by automatic annotation (unreviewed entries).

Other members. Genes: CCACVL1_10561 (A0A1R3IQP6)

Pathway: biotin biosynthesis (cofactor biosynthesis) in Corchorus capsularis.
